One subsystem of EMBL GEMs Flavobacterium granuli DSM 19729, a genome-scale metabolic model of Flavobacterium granuli DSM 19729: 67 reactions and 5 genes.
The model file names no subsystems; reactions are grouped by the subsystem or pathway that their identifiers have in BiGG, VMH, KEGG or MetaCyc, so a group may be only a fragment of its pathway.

reaction | equation | compartment | EC | gene rule | PMID
Acetate transport via diffusion (extracellular to periplasm) | Acetate [extracellular space] <=> Acetate [periplasm] | several | - | WP_072939591.1 | -
D-alanyl-D-alanine (DalaDala) transport via diffusion (extracellular to periplasm) | D-Alanyl-D-alanine [extracellular space] <=> D-Alanyl-D-alanine [periplasm] | several | - | - | -
L-asparagine transport via diffusion (extracellular to periplasm) | L-Asparagine [extracellular space] <=> L-Asparagine [periplasm] | several | - | - | -
Arsenite transport via diffusion (extracellular to periplasm) | Arsenite [extracellular space] <=> Arsenite [periplasm] | several | - | - | -
L-aspartate transport via diffusion (extracellular to periplasm) | L-Aspartate [extracellular space] <=> L-Aspartate [periplasm] | several | - | - | -
Calcium (Ca+2) transport via diffusion (extracellular to periplasm) | Calcium [extracellular space] <=> Calcium [periplasm] | several | 3.6.3.8 | WP_072939591.1 | -
Cadmium (Cd+2) transport via diffusion (extracellular to periplasm) | Cadmium [extracellular space] <=> Cadmium [periplasm] | several | - | WP_072939591.1 | -
Cellobiose transport transport via diffusion extracellular to periplasm | Cellobiose [extracellular space] <=> Cellobiose [periplasm] | several | - | WP_072940555.1 | -
Cellobiose transport via permease | Cellobiose [periplasm] => Cellobiose [cytosol] | several | - | - | -
Chloride (Cl-1) transport via diffusion (extracellular to periplasm) | Chloride [extracellular space] <=> Chloride [periplasm] | several | - | WP_072939591.1 | -
CO2 transport via diffusion (extracellular to periplasm) | CO2 [extracellular space] <=> CO2 [periplasm] | several | - | WP_072939591.1 | -
Copper (Cu+2) transport via diffusion (extracellular to periplasm) | Cu2+ [extracellular space] <=> Cu2+ [periplasm] | several | - | WP_072939591.1 | -
Copper (Cu+1) transport via diffusion (extracellular to periplasm) | Cu+ [extracellular space] <=> Cu+ [periplasm] | several | - | WP_072939591.1 | -
D-Alanine transport via diffusion (extracellular to periplasm) | D-Alanine [extracellular space] <=> D-Alanine [periplasm] | several | - | - | -
D-arabinose transport via diffusion (extracellular to periplasm) | D Arabinose [extracellular space] <=> D Arabinose [periplasm] | several | - | WP_072940555.1 | -
Deoxyguanosine transport via diffusion (extracellular to periplasm) | Deoxyguanosine [extracellular space] <=> Deoxyguanosine [periplasm] | several | - | - | -
Deoxyinosine transport via diffusion (extracellular to periplasm) | Deoxyinosine [extracellular space] <=> Deoxyinosine [periplasm] | several | - | - | -
Ethanol transport via diffusion (extracellular to periplasm) | Ethanol [extracellular space] <=> Ethanol [periplasm] | several | - | WP_072939591.1 | -
Iron (II) transport via diffusion (extracellular to periplasm) | Fe2+ [extracellular space] <=> Fe2+ [periplasm] | several | - | WP_072939591.1 | -
Iron (III) transport via diffusion (extracellular to periplasm) | Fe3+ [extracellular space] <=> Fe3+ [periplasm] | several | - | WP_072939591.1 | -
Formate transport via diffusion (extracellular to periplasm) | Formate [extracellular space] <=> Formate [periplasm] | several | - | WP_072939591.1 | -
L-fucose transport via diffusion (extracellular to periplasm) | L-Fucose [extracellular space] <=> L-Fucose [periplasm] | several | - | - | -
Fumarate transport via diffusion (extracellular to periplasm) | Fumarate [extracellular space] <=> Fumarate [periplasm] | several | - | - | -
D-glucose 1-phosphate transport via diffusion | D-Glucose 1-phosphate [extracellular space] <=> D-Glucose 1-phosphate [periplasm] | several | - | - | -
Glycero-3-phosphoethanolamine transport via diffusion (extracellular to periplasm) | Sn-Glycero-3-phosphoethanolamine [extracellular space] <=> Sn-Glycero-3-phosphoethanolamine [periplasm] | several | - | - | -
Glycerophoglycerol transport via diffusion (extracellular to periplasm) | Glycerophosphoglycerol [extracellular space] <=> Glycerophosphoglycerol [periplasm] | several | - | - | -
D-galactose 1-phosphate transport via diffusion (extracellular to periplasm) | Alpha-D-Galactose 1-phosphate [extracellular space] <=> Alpha-D-Galactose 1-phosphate [periplasm] | several | - | - | -
D-galactose transport via diffusion (extracellular to periplasm) | D-Galactose [extracellular space] <=> D-Galactose [periplasm] | several | - | - | -
D-galacturonate transport via diffusion (extracellular to periplasm) | D-Galacturonate [extracellular space] <=> D-Galacturonate [periplasm] | several | - | WP_072939591.1 | -
D-gluconate transport via diffusion (extracellular to periplasm) | D-Gluconate [extracellular space] <=> D-Gluconate [periplasm] | several | - | - | -
D-glucuronat transport via diffusion (extracellular to periplasm) | D-Glucuronate [extracellular space] <=> D-Glucuronate [periplasm] | several | - | WP_072939591.1 | -
L-glutamine transport via diffusion (extracellular to periplasm) | L-Glutamine [extracellular space] <=> L-Glutamine [periplasm] | several | - | - | -
Glycerol transport via diffusion (extracellular to periplasm) | Glycerol [extracellular space] <=> Glycerol [periplasm] | several | - | WP_072939591.1 | -
Guanosine transport via diffusion (extracellular to periplasm) | Guanosine [extracellular space] <=> Guanosine [periplasm] | several | - | - | -
Glutathione transport via diffusion (extracellular to periplasm) | Reduced glutathione [extracellular space] <=> Reduced glutathione [periplasm] | several | - | - | -
H2O transport via diffusion (extracellular to periplasm) | H2O [extracellular space] <=> H2O [periplasm] | several | - | WP_072939591.1 or WP_072940126.1 or WP_072943391.1 (can also be spontaneous) | -
Hydrogen transport via diffusion (extracellular to periplasm) | H2 [extracellular space] <=> H2 [periplasm] | several | - | WP_072939591.1 | -
Proton transport via diffusion (extracellular to periplasm) | H+ [extracellular space] <=> H+ [periplasm] | several | - | WP_072939591.1 | -
Hexanoate transport via diffusion (extracellular to periplasm) | Hexanoate (n-C6:0) [extracellular space] <=> Hexanoate (n-C6:0) [periplasm] | several | - | - | -
Hypoxanthine transport via diffusion (extracellular to periplasm) | Hypoxanthine [extracellular space] <=> Hypoxanthine [periplasm] | several | - | WP_072939591.1 | -
L-isoleucine transport via diffusion (extracellular to periplasm) | L-Isoleucine [extracellular space] <=> L-Isoleucine [periplasm] | several | - | WP_072939591.1 | -
Inositol transport via diffusion (extracellular to periplasm) | Myo-Inositol [extracellular space] <=> Myo-Inositol [periplasm] | several | - | - | -
Potassium transport via diffusion (extracellular to periplasm) | Potassium [extracellular space] <=> Potassium [periplasm] | several | - | WP_072939591.1 | -
L-alanyl-D-glutamate transport via diffusion (extracellular to periplasm) | L-alanine-D-glutamate [extracellular space] <=> L-alanine-D-glutamate [periplasm] | several | - | - | -
L-alanyl-L-glutamate transport via diffusion (extracellular to periplasm) | L-alanine-L-glutamate [extracellular space] <=> L-alanine-L-glutamate [periplasm] | several | - | - | -
L-leucine transport via diffusion (extracellular to periplasm) | L-Leucine [extracellular space] <=> L-Leucine [periplasm] | several | - | WP_072939591.1 | -
Malate transport via diffusion (extracellular to periplasm) | L-Malate [extracellular space] <=> L-Malate [periplasm] | several | - | - | -
Methanol transport via diffusion (extracellular to periplasm) | Methanol [extracellular space] <=> Methanol [periplasm] | several | - | WP_072939591.1 | -
Magnesium (Mg+2) transport via diffusion (extracellular to periplasm) | Magnesium [extracellular space] <=> Magnesium [periplasm] | several | - | WP_072939591.1 | -
Nitrious oxide transport via diffusion (extracellular to periplasm) | Nitrous oxide [extracellular space] <=> Nitrous oxide [periplasm] | several | - | - | -
Sodium transport via diffusion (extracellular to periplasm) | Sodium [extracellular space] <=> Sodium [periplasm] | several | - | WP_072939591.1 | -
Ammonia transport via diffusion (extracellular to periplasm) | Ammonium [extracellular space] <=> Ammonium [periplasm] | several | - | WP_072939591.1 (can also be spontaneous) | -
Nickel transport via diffusion (extracellular to periplasm) | Nickel [extracellular space] <=> Nickel [periplasm] | several | - | WP_072939591.1 | -
Nitrite transport via diffusion (extracellular to periplasm) | Nitrite [extracellular space] <=> Nitrite [periplasm] | several | - | WP_072939591.1 | -
Nitrate transport via diffusion (extracellular to periplasm) | Nitrate [extracellular space] <=> Nitrate [periplasm] | several | - | WP_072939591.1 | -
Nitric oxide transport via diffusion (extracellular to periplasm) | Nitric oxide [extracellular space] <=> Nitric oxide [periplasm] | several | - | - | -
Phosphate transport via diffusion (extracellular to periplasm) | Phosphate [extracellular space] <=> Phosphate [periplasm] | several | - | WP_072939591.1 | -
Propionate transport via diffusion | Propionate (n-C3:0) [extracellular space] <=> Propionate (n-C3:0) [periplasm] | several | - | WP_072939591.1 | -
Pyruvate transport via diffusion (extracellular to periplasm) | Pyruvate [extracellular space] <=> Pyruvate [periplasm] | several | - | WP_072939591.1 | -
Raffinose transport transport via diffusion extracellular to periplasm | Raffinose [extracellular space] <=> Raffinose [periplasm] | several | - | WP_072940555.1 | -
Sulfate transport via diffusion (extracellular to periplasm) | Sulfate [extracellular space] <=> Sulfate [periplasm] | several | - | WP_072939591.1 | -
Succinate transport via diffusion (extracellular to periplasm) | Succinate [extracellular space] <=> Succinate [periplasm] | several | - | - | -
D-tartrate transport via diffusion (extracellular to periplasm) | D-tartrate [extracellular space] <=> D-tartrate [periplasm] | several | - | - | -
Taurine transport via diffusion (extracellular to periplasm) | Taurine [extracellular space] <=> Taurine [periplasm] | several | - | WP_072939591.1 | -
Urea transport via diffusion (extracellular to periplasm) | Urea [extracellular space] <=> Urea [periplasm] | several | - | WP_072945092.1 | -
L-valine transport via diffusion (extracellular to periplasm) | L-Valine [extracellular space] <=> L-Valine [periplasm] | several | - | WP_072939591.1 | -
Zinc (Zn+2) transport via diffusion (extracellular to periplasm) | Zinc [extracellular space] <=> Zinc [periplasm] | several | - | WP_072939591.1 | -

Subsystem: Transport, Outer Membrane Porin